Receptor: MET
Organism: Equus caballus
Protein name: Hepatocyte growth factor receptor

Ligands in cell-cell communication lists:
- C1QA: listed by ConnectomeDB2025; inferred from the human pair; PMID 32894219
- C1QB: listed by ConnectomeDB2025; inferred from the human pair; PMID 32894219
- C1QC: listed by ConnectomeDB2025; inferred from the human pair; PMID 32894219
- DCN (Decorin): listed by ConnectomeDB2025; inferred from the human pair; PMID 19433454
- HGF: listed by ConnectomeDB2025; inferred from the human pair; PMID 15167892, 1655405, 1846706, 18495663, 19433454, 22689693